# beta-Alanine metabolism - Capra hircus (goat)
KEGG pathway chx00410
Organism: Capra hircus (goat) (Eukaryotes > Animals > Mammals > Artiodactyla)
Genes are placed on KEGG's reference pathway by orthology. The organism may not use every step.
Class: Metabolism > Metabolism of other amino acids

## Pyrimidine degradation, uracil => beta-alanine, thymine => 3-aminoisobutanoate (module M00046, complete in this genome)
(1) Uracil <=> 5,6-Dihydrouracil. 5,6-Dihydrouracil + NADP+ <=> Uracil + NADPH + H+ (R00978, EC 1.3.1.2). Catalysed by dihydropyrimidine dehydrogenase (NADP+): DPYD (102181553).
(2) 5,6-Dihydrouracil <=> 3-Ureidopropionate. 5,6-Dihydrouracil + H2O <=> 3-Ureidopropionate (R02269, EC 3.5.2.2). Catalysed by dihydropyrimidinase: DPYS (102187332).
(3) 3-Ureidopropionate <=> beta-Alanine. 3-Ureidopropionate + H2O <=> beta-Alanine + CO2 + Ammonia (R00905, EC 3.5.1.6). Catalysed by beta-ureidopropionase: UPB1 (102183534).
(4) New starting compound: Thymine => (R)-5,6-Dihydrothymine. (R)-5,6-Dihydrothymine + NADP+ <=> Thymine + NADPH + H+ (R01415, EC 1.3.1.2). Catalysed by dihydropyrimidine dehydrogenase (NADP+): DPYD.
(5) (R)-5,6-Dihydrothymine => (R)-3-Ureidoisobutyrate. (R)-5,6-Dihydrothymine + H2O <=> (R)-3-Ureidoisobutyrate (R03055, EC 3.5.2.2). Catalysed by dihydropyrimidinase: DPYS.
(6) (R)-3-Ureidoisobutyrate => (R)-3-Amino-2-methylpropanoate. (R)-3-Ureidoisobutyrate + H2O <=> (R)-3-Amino-2-methylpropanoate + CO2 + Ammonia (R04666, EC 3.5.1.6). Catalysed by beta-ureidopropionase: UPB1.

## Malonate semialdehyde pathway, propanoyl-CoA => acetyl-CoA (module M00013, partly present)
(1) Propanoyl-CoA <=> Propenoyl-CoA. Electron-transferring flavoprotein + Propanoyl-CoA <=> Reduced electron-transferring flavoprotein + Propenoyl-CoA (R04432, EC 1.3.8.1). Catalysed by butyryl-CoA dehydrogenase: ACADS (102180069). Alternatively: Propanoyl-CoA + Oxygen <=> Propenoyl-CoA + Hydrogen peroxide (R12356, EC 1.3.3.6). Catalysed by acyl-CoA oxidase: ACOX1 (102170734), ACOX3 (102177788).
(2) Propenoyl-CoA <=> 3-Hydroxypropionyl-CoA. 3-Hydroxypropionyl-CoA <=> Propenoyl-CoA + H2O (R03045, EC 4.2.1.17). Catalysed by enoyl-CoA hydratase: ECHS1 (102185243); enoyl-CoA hydratase / 3-hydroxyacyl-CoA dehydrogenase / 3,2-trans-enoyl-CoA isomerase: EHHADH (102179598); enoyl-CoA hydratase / long-chain 3-hydroxyacyl-CoA dehydrogenase: HADHA (102189046).
(3) 3-Hydroxypropionyl-CoA <=> 3-Hydroxypropanoate. 3-Hydroxypropanoate + CoA <=> 3-Hydroxypropionyl-CoA + H2O (R03158, EC 3.1.2.4). Catalysed by 3-hydroxyisobutyryl-CoA hydrolase: HIBCH (102177103).
(4) 3-Hydroxypropanoate <=> 3-Oxopropanoate. Reaction R01608. No gene is listed for this step.
(5) 3-Oxopropanoate => Acetyl-CoA. 3-Oxopropanoate + CoA + NAD+ <=> Acetyl-CoA + CO2 + NADH + H+ (R00705, EC 1.2.1.18, 1.2.1.27). Catalysed by malonate-semialdehyde dehydrogenase (acetylating) / methylmalonate-semialdehyde dehydrogenase: ALDH6A1 (102188773). Alternatively: 3-Oxopropanoate + CoA + NADP+ <=> Acetyl-CoA + CO2 + NADPH + H+ (R00706, EC 1.2.1.18). Catalysed by malonate-semialdehyde dehydrogenase (acetylating) / methylmalonate-semialdehyde dehydrogenase: ALDH6A1.

## Further reactions
* beta-Alanine <=> 3-Oxopropanoate. beta-Alanine + 2-Oxoglutarate <=> 3-Oxopropanoate + L-Glutamate (R00908, EC 2.6.1.19). Catalysed by 4-aminobutyrate aminotransferase / (S)-3-amino-2-methylpropionate transaminase: ABAT (100861058).
* beta-Alanine <=> beta-Alanyl-L-lysine. ATP + L-Lysine + beta-Alanine <=> ADP + Orthophosphate + beta-Alanyl-L-lysine (R00910, EC 6.3.2.11). Catalysed by carnosine synthase: CARNS1 (102182385).
* beta-Alanine => beta-Alanyl-L-arginine. ATP + L-Arginine + beta-Alanine <=> ADP + Orthophosphate + beta-Alanyl-L-arginine (R00912, EC 6.3.2.11). Catalysed by carnosine synthase: CARNS1.
* beta-Alanine => Carnosine. ATP + L-Histidine + beta-Alanine <=> ADP + Orthophosphate + Carnosine (R01164, EC 6.3.2.11). Catalysed by carnosine synthase: CARNS1.
* Carnosine => beta-Alanine + L-Histidine. Carnosine + H2O <=> beta-Alanine + L-Histidine (R01166, EC 3.4.13.18, 3.4.13.20). Catalysed by beta-Ala-His dipeptidase: CNDP1 (102180002); cytosolic nonspecific dipeptidase: CNDP2 (102189261).
* beta-Alanine => beta-Alanyl-N(pi)-methyl-L-histidine. ATP + N(pi)-Methyl-L-histidine + beta-Alanine <=> ADP + Orthophosphate + beta-Alanyl-N(pi)-methyl-L-histidine (R03286, EC 6.3.2.11). Catalysed by carnosine synthase: CARNS1.
* beta-Alanyl-N(pi)-methyl-L-histidine => beta-Alanine. beta-Alanyl-N(pi)-methyl-L-histidine + H2O <=> beta-Alanine + N(pi)-Methyl-L-histidine (R03288, EC 3.4.13.20). Catalysed by beta-Ala-His dipeptidase: CNDP1.
* L-Aspartate => beta-Alanine. L-Aspartate <=> beta-Alanine + CO2 (R00489, EC 4.1.1.11, 4.1.1.15). Catalysed by glutamate decarboxylase: 102176752, GAD2 (102178638), GAD1 (102190646); sulfinoalanine decarboxylase / aspartate 1-decarboxylase: GADL1 (102176564), CSAD (102180652).
* Malonyl-CoA => Acetyl-CoA. Malonyl-CoA <=> Acetyl-CoA + CO2 (R00233, EC 4.1.1.9). Catalysed by malonyl-CoA decarboxylase: MLYCD (102183446).
* Spermine => Spermidine + 3-Aminopropanal. Spermine + Oxygen + H2O <=> Spermidine + 3-Aminopropanal + Hydrogen peroxide (R09076, EC 1.5.3.16). Catalysed by spermine oxidase: SMOX (102176898).
* 3-Aminopropanal => beta-Alanine. 3-Aminopropanal + NAD+ + H2O <=> beta-Alanine + NADH + H+ (R00904, EC 1.2.1.3, 1.2.1.5). Catalysed by aldehyde dehydrogenase (NAD+): ALDH16A1 (102169617), ALDH2 (102170543), ALDH1B1 (102184718), ALDH3A2 (102189519); aldehyde dehydrogenase (NAD(P)+): ALDH3A1 (102179701), 102185156, ALDH3B1 (102185988); aldehyde dehydrogenase family 9 member A1: ALDH9A1 (102174989); aldehyde dehydrogenase family 7 member A1: ALDH7A1 (102187125).
* 4-Aminobutyraldehyde => 4-Aminobutanoate. 4-Aminobutyraldehyde + NAD+ + H2O <=> 4-Aminobutanoate + NADH + H+ (R02549, EC 1.2.1.3). Catalysed by aldehyde dehydrogenase (NAD+): ALDH16A1, ALDH2, ALDH1B1, ALDH3A2; aldehyde dehydrogenase family 9 member A1: ALDH9A1; aldehyde dehydrogenase family 7 member A1: ALDH7A1.
* 1,3-Diaminopropane => 3-Aminopropanal. 1,3-Diaminopropane + Oxygen + H2O <=> 3-Aminopropanal + Ammonia + Hydrogen peroxide (R03139, EC 1.4.3.21). Catalysed by primary-amine oxidase: 102168295, AOC2 (102168762), 102169793, 102170459, 102182869, 106501774.

## Modules complete in this genome
* Pyrimidine degradation, uracil => beta-alanine, thymine => 3-aminoisobutanoate (M00046)
